MapMan bin: Protein homeostasis > ubiquitin-proteasome system > N-degron pathways > Arg/N-degron pathway
Species: Salvia bowleyana
Database: MapMan bin assignment (PLAZA 5.0)
Identifier: 19.2.1.2
Parent bin: Protein homeostasis > ubiquitin-proteasome system > N-degron pathways
Child terms with annotated genes: Protein homeostasis > ubiquitin-proteasome system > N-degron pathways > Arg/N-degron pathway > N-terminal modification (5); Protein homeostasis > ubiquitin-proteasome system > N-degron pathways > Arg/N-degron pathway > Arg/N-recognin activities (1)

Protein homeostasis > ubiquitin-proteasome system > N-degron pathways > Arg/N-degron pathway > N-terminal modification (5):
- SalBow1G7181
- SalBow7G0546
- SalBow3G2745
- SalBow5G3371
- SalBow6G6768

Protein homeostasis > ubiquitin-proteasome system > N-degron pathways > Arg/N-degron pathway > Arg/N-recognin activities (1):
SalBow4G0433
